Organism: Homo sapiens

Components:
1. FAM193A (Protein FAM193A, UniProt P78312)
2. SCN5A (Sodium channel protein type 5 subunit alpha, UniProt Q14524)
3. FGF11 (Fibroblast growth factor 11, UniProt Q92914)

hu.MAP: huMAP3_11398.1
Evidence: machine learning method evidence used in automatic assertion (ECO:0008004)

Complex: Predicted complex FAM193A-FGF11-SCN5A
Complex Portal accession: CPX-23892